CTP biosynthesis via salvage pathway in Flavobacterium aquatile LMG 4008 = ATCC 11947

Class: Pyrimidine metabolism. Proteins placed by automatic annotation (unreviewed entries).

Sub-pathway: CTP from cytidine
Step 1 of 3: uridine/cytidine kinase (EC 2.7.1.48). Genes: LG45_08585 (A0A095SVB4)
  uridine + ATP = UMP + ADP + H(+) [RHEA:16825]
  cytidine + ATP = CMP + ADP + H(+) [RHEA:24674]
